A pathway in Rattus norvegicus.

How the pathway is wired:
- Mdc1 binds H2ax (PMID 21784059)
- RNF168 (LOC102557137) -> Nipbl (PMID 28167679)
- Rnf8 -> Nipbl (PMID 28167679)
- Atm -> Nipbl (PMID 28167679)
- Atr -> Nipbl (PMID 28167679)
- Cbx3 binds Nipbl (PMID 28167679)

Members (8): Cbx3, Nipbl, Atm, Atr, H2ax, Rnf8, LOC102557137, Mdc1

Pathway name: NIPBL role in DNA damage - Cornelia de Lange syndrome
Organism: Rattus norvegicus. WikiPathways WP5119.
This pathway was inferred from Homo sapiens pathway WP5119.gpml (WP5119_r129305) with a 100.0% conversion rate.
Classified as: Cornelia de Lange syndrome; disease pathway

Recruitment of cohesin subunit NIPBL after DNA damage.

Diagram labels: NIPBL role in DNA damage; ICL; DSB; Legend; Interstrand cross link; Double strand break
References:
- Oka Y et al. (2011) Recruitment of the cohesin loading factor NIPBL to DNA double-strand breaks depends on MDC1, RNF168 and HP1γ in human cells. Biochem Biophys Res Commun. PMID 21784059
- Bot C et al. (2017) Independent mechanisms recruit the cohesin loader protein NIPBL to sites of DNA damage. J Cell Sci. PMID 28167679